Protoheme biosynthesis in Helicobacter fennelliae MRY12-0050

Class: Porphyrin-containing compound metabolism. Proteins placed by automatic annotation (unreviewed entries).

Sub-pathway: protoheme from protoporphyrin-IX
Step 1 of 1: protoporphyrin ferrochelatase (EC 4.98.1.1); coproporphyrin ferrochelatase (EC 4.99.1.9). Genes: hemH (HFN_1222, T1DWW4)
  heme b + 2 H(+) = protoporphyrin IX + Fe(2+) [RHEA:22584]
  Fe-coproporphyrin III + 2 H(+) = coproporphyrin III + Fe(2+) [RHEA:49572]
